LPS core biosynthesis in Candidatus Doolittlea endobia

Class: Bacterial outer membrane biogenesis. Proteins placed by automatic annotation (unreviewed entries).

Member: lipid IVA 3-deoxy-D-manno-octulosonic acid transferase (EC 2.4.99.12); (Kdo)-lipid IVA 3-deoxy-D-manno-octulosonic acid transferase (EC 2.4.99.13). Genes: waaA (MHIR_DE00601, A0A143WTD7)
  lipid IVA (E. coli) + CMP-3-deoxy-beta-D-manno-octulosonate = alpha-Kdo-(2->6)-lipid IVA (E. coli) + CMP + H(+) [RHEA:28066]
  alpha-Kdo-(2->6)-lipid IVA (E. coli) + CMP-3-deoxy-beta-D-manno-octulosonate = alpha-Kdo-(2->4)-alpha-Kdo-(2->6)-lipid IVA (E. coli) + CMP + H(+) [RHEA:28062]
